Threonine and Lysine Metabolism in Ilyobacter polytropus DSM 2926
Subsystem of EMBL GEMs Ilyobacter polytropus DSM 2926, a genome-scale metabolic model of Ilyobacter polytropus DSM 2926. It holds 14 reactions and 19 genes.
The model file names no subsystems; reactions are grouped by the subsystem or pathway that their identifiers have in BiGG, VMH, KEGG or MetaCyc, so a group may be only a fragment of its pathway.

1. Aspartate kinase (ASPK), EC 2.7.2.4
   L-Aspartate + ATP ⇌ 4-Phospho-L-aspartate + ADP  (cytosol)
   Genes: WP_013387124.1 or WP_013387393.1 or WP_013388844.1 or WP_013389083.1

2. Aspartate-semialdehyde dehydrogenase (ASAD), EC 1.2.1.11
   L-Aspartate 4-semialdehyde + NADP+ + Phosphate ⇌ 4-Phospho-L-aspartate + H+ + NADPH  (cytosol)
   Genes: WP_013387122.1 or WP_013389081.1

3. L-allo-threonine dehydrogenase (ATHRDHr), EC 1.1.1.381
   L-Allo-threonine + NADP+ ⇌ L-2-Amino-3-oxobutanoate + H+ + NADPH  (cytosol)
   Genes: WP_013387662.1 or WP_083789089.1

4. Homoserine dehydrogenase (NADPH) (HSDy), EC 1.1.1.3
   L-Homoserine + NADP+ ⇌ L-Aspartate 4-semialdehyde + H+ + NADPH  (cytosol)
   Genes: WP_013387123.1 or WP_013387453.1 or WP_013388844.1

5. Dihydrodipicolinate synthase (DHDPS)
   L-Aspartate 4-semialdehyde + Pyruvate → 2,3-Dihydrodipicolinate + H+ + 2 H2O  (cytosol)
   Genes: WP_013389080.1

6. Dihydrodipicolinate reductase (NADPH) (DHDPRy), EC 1.3.1.26
   2,3-Dihydrodipicolinate + H+ + NADPH → NADP+ + 2,3,4,5-Tetrahydrodipicolinate  (cytosol)
   Genes: WP_013389079.1

7. Tetrahydrodipicolinate succinylase (THDPS), EC 2.3.1.117
   H2O + Succinyl-CoA + 2,3,4,5-Tetrahydrodipicolinate → CoA + N-Succinyl-2-L-amino-6-oxoheptanedioate  (cytosol)

8. Succinyldiaminopimelate transaminase (SDPTA), EC 2.6.1.17
   2-Oxoglutarate + N-Succinyl-LL-2,6-diaminoheptanedioate ⇌ L-Glutamate + N-Succinyl-2-L-amino-6-oxoheptanedioate  (cytosol)

9. Homoserine kinase (HSK), EC 2.7.1.39
   ATP + L-Homoserine → ADP + H+ + O-Phospho-L-homoserine  (cytosol)
   Genes: WP_013387125.1

10. Threonine synthase (THRS), EC 4.2.3.1
   H2O + O-Phospho-L-homoserine → Phosphate + L-Threonine  (cytosol)
   Genes: WP_013387126.1

11. Succinyl-diaminopimelate desuccinylase (SDPDS), EC 3.5.1.18
   H2O + N-Succinyl-LL-2,6-diaminoheptanedioate → LL-2,6-Diaminoheptanedioate + Succinate  (cytosol)
   Genes: WP_013386588.1 or WP_013387216.1

12. Diaminopimelate epimerase (DAPE), EC 5.1.1.7
   LL-2,6-Diaminoheptanedioate ⇌ Meso-2,6-Diaminoheptanedioate  (cytosol)
   Genes: WP_013389082.1

13. Diaminopimelate decarboxylase (DAPDC), EC 4.1.1.20
   Meso-2,6-Diaminoheptanedioate + H+ → CO2 + L-Lysine  (cytosol)
   Genes: WP_013389084.1

14. Lysine decarboxylase (LYSDC), EC 4.1.1.18
   H+ + L-Lysine → 1,5-Diaminopentane + CO2  (cytosol)
   Genes: WP_013388924.1